L-cysteine biosynthesis in Penicillium expansum

Class: Amino-acid biosynthesis. Proteins placed by automatic annotation (unreviewed entries).

Sub-pathway: L-cysteine from L-homocysteine and L-serine
Step 1 of 2: cystathionine beta-synthase (EC 4.2.1.22). Genes: PEX2_045480 (A0A0A2KSL0)
  L-homocysteine + L-serine = L,L-cystathionine + H2O [RHEA:10112]
